A KEGG organism pathway
Organism: Sphingosinicella sp. BN140058 (Prokaryotes > Bacteria > Alphaproteobacteria > Sphingosinicella)
The steps and any description are KEGG's general ones. This genome's genes are matched to them by orthology.
Only part of this genome's gene assignments is listed here.

## Reaction sequence 1
Step 1: Phosphoenolpyruvate + D-Erythrose 4-phosphate => 2-Dehydro-3-deoxy-D-arabino-heptonate 7-phosphate. Phosphoenolpyruvate + D-Erythrose 4-phosphate + H2O <=> 2-Dehydro-3-deoxy-D-arabino-heptonate 7-phosphate + Orthophosphate (R01826, EC 2.5.1.54). Catalysed by 3-deoxy-7-phosphoheptulonate synthase: ETR14_06500, ETR14_25100; 3-deoxy-7-phosphoheptulonate synthase: aroF (ETR14_08830).
Step 2: 2-Dehydro-3-deoxy-D-arabino-heptonate 7-phosphate => 3-Dehydroquinate. 2-Dehydro-3-deoxy-D-arabino-heptonate 7-phosphate <=> 3-Dehydroquinate + Orthophosphate (R03083, EC 4.2.3.4). Catalysed by 3-dehydroquinate synthase: ETR14_21750.
Step 3: 3-Dehydroquinate <=> 3-Dehydroshikimate. 3-Dehydroquinate <=> 3-Dehydroshikimate + H2O (R03084, EC 4.2.1.10). Catalysed by 3-dehydroquinate dehydratase II: aroQ (ETR14_19970).
Step 4: 3-Dehydroshikimate <=> Shikimate. Shikimate + NADP+ <=> 3-Dehydroshikimate + NADPH + H+ (R02413, EC 1.1.1.25). Catalysed by shikimate dehydrogenase: ETR14_10585.
Step 5: Shikimate => Shikimate 3-phosphate. ATP + Shikimate <=> ADP + Shikimate 3-phosphate (R02412, EC 2.7.1.71). Catalysed by shikimate kinase: ETR14_21755.
Step 6: Shikimate 3-phosphate <=> 5-O-(1-Carboxyvinyl)-3-phosphoshikimate. Phosphoenolpyruvate + Shikimate 3-phosphate <=> Orthophosphate + 5-O-(1-Carboxyvinyl)-3-phosphoshikimate (R03460, EC 2.5.1.19). Catalysed by 3-phosphoshikimate 1-carboxyvinyltransferase: aroA (ETR14_19820).
Step 7: 5-O-(1-Carboxyvinyl)-3-phosphoshikimate => Chorismate. 5-O-(1-Carboxyvinyl)-3-phosphoshikimate <=> Chorismate + Orthophosphate (R01714, EC 4.2.3.5). Catalysed by chorismate synthase: ETR14_06690.

## Reaction sequence 2
Step 1: Chorismate => Anthranilate. Chorismate + Ammonia <=> Anthranilate + Pyruvate + H2O (R00985, EC 4.1.3.27). Catalysed by anthranilate synthase component I: ETR14_08825; anthranilate synthase component II: ETR14_08820, ETR14_23120. Alternatively: Chorismate + L-Glutamine <=> Anthranilate + Pyruvate + L-Glutamate (R00986, EC 4.1.3.27). Catalysed by anthranilate synthase component I: ETR14_08825; anthranilate synthase component II: ETR14_08820, ETR14_23120.
Step 2: Anthranilate <=> N-(5-Phospho-D-ribosyl)anthranilate. N-(5-Phospho-D-ribosyl)anthranilate + Diphosphate <=> Anthranilate + 5-Phospho-alpha-D-ribose 1-diphosphate (R01073, EC 2.4.2.18). Catalysed by anthranilate phosphoribosyltransferase: trpD (ETR14_06220).
Step 3: N-(5-Phospho-D-ribosyl)anthranilate <=> 1-(2-Carboxyphenylamino)-1-deoxy-D-ribulose 5-phosphate (R03509, EC 5.3.1.24). Catalysed by indole-3-glycerol phosphate synthase / phosphoribosylanthranilate isomerase: trpF (ETR14_06215).
Step 4: 1-(2-Carboxyphenylamino)-1-deoxy-D-ribulose 5-phosphate <=> Indoleglycerol phosphate. 1-(2-Carboxyphenylamino)-1-deoxy-D-ribulose 5-phosphate <=> Indoleglycerol phosphate + CO2 + H2O (R03508, EC 4.1.1.48). Catalysed by indole-3-glycerol phosphate synthase / phosphoribosylanthranilate isomerase: trpF.
Step 5: Indoleglycerol phosphate <=> L-Tryptophan. L-Serine + Indoleglycerol phosphate <=> L-Tryptophan + D-Glyceraldehyde 3-phosphate + H2O (R02722, EC 4.2.1.20). Catalysed by tryptophan synthase alpha chain: trpA (ETR14_06205); tryptophan synthase beta chain: trpB (ETR14_06210).

## Reaction sequence 3 (genes listed for only part of it)
Step 1: Chorismate <=> Prephenate. Reaction R01715.
Step 2: Prephenate => Phenylpyruvate. Prephenate <=> Phenylpyruvate + H2O + CO2 (R01373, EC 4.2.1.51). Catalysed by prephenate dehydratase: ETR14_06505.
Step 3: Phenylpyruvate <=> L-Phenylalanine. L-Phenylalanine + 2-Oxoglutarate <=> Phenylpyruvate + L-Glutamate (R00694, EC 2.6.1.57). Catalysed by aromatic-amino-acid transaminase: ETR14_00305.

## Reaction sequence 4 (genes listed for only part of it)
Step 1: Chorismate <=> Prephenate. Reaction R01715.
Step 2: Prephenate <=> 3-(4-Hydroxyphenyl)pyruvate. Prephenate + NAD+ <=> 3-(4-Hydroxyphenyl)pyruvate + CO2 + NADH + H+ (R01728, EC 1.3.1.12). Catalysed by cyclohexadieny/prephenate dehydrogenase: ETR14_24205, ETR14_25105.
Step 3: 3-(4-Hydroxyphenyl)pyruvate <=> L-Tyrosine. L-Tyrosine + 2-Oxoglutarate <=> 3-(4-Hydroxyphenyl)pyruvate + L-Glutamate (R00734, EC 2.6.1.57). Catalysed by aromatic-amino-acid transaminase: ETR14_00305.

## Reaction sequence 5 (genes listed for only part of it)
Step 1: Chorismate <=> Prephenate. Reaction R01715.
Step 2: Prephenate => L-Arogenate. Oxaloacetate + L-Arogenate <=> L-Aspartate + Prephenate (R01731, EC 2.6.1.57). Catalysed by aromatic-amino-acid transaminase: ETR14_00305.
Step 3: L-Arogenate => L-Tyrosine. L-Arogenate + NAD+ <=> L-Tyrosine + CO2 + NADH + H+ (R00732, EC 1.3.1.43). Catalysed by cyclohexadieny/prephenate dehydrogenase: ETR14_24205, ETR14_25105.

## Further reactions
* L-Arogenate => L-Phenylalanine. L-Arogenate <=> L-Phenylalanine + H2O + CO2 (R00691, EC 4.2.1.51). Catalysed by prephenate dehydratase: ETR14_06505.
* Indoleglycerol phosphate <=> Indole. Indoleglycerol phosphate <=> Indole + D-Glyceraldehyde 3-phosphate (R02340, EC 4.2.1.20). Catalysed by tryptophan synthase alpha chain: trpA; tryptophan synthase beta chain: trpB.
* Indole => L-Tryptophan. L-Serine + Indole <=> L-Tryptophan + H2O (R00674, EC 4.2.1.20). Catalysed by tryptophan synthase alpha chain: trpA; tryptophan synthase beta chain: trpB.
* L-Phenylalanine => L-Tyrosine. Tetrahydrobiopterin + L-Phenylalanine + Oxygen <=> Dihydrobiopterin + L-Tyrosine + H2O (R01795, EC 1.14.16.1). Catalysed by phenylalanine-4-hydroxylase: ETR14_08835.

The pathway described above: Phenylalanine, tyrosine and tryptophan biosynthesis - Sphingosinicella sp. BN140058
KEGG pathway sphs00400
Class: Metabolism > Amino acid metabolism

## Modules complete in this genome
* Shikimate pathway, phosphoenolpyruvate + erythrose-4P => chorismate (M00022)
* Tryptophan biosynthesis, chorismate => tryptophan (M00023)
